Organism: Aureibacillus halotolerans. Proteins placed by automatic annotation (unreviewed entries).

Sub-pathway: UDP from UMP (UMPK route)
Step 1 of 1: UMP kinase (EC 2.7.4.22). Genes: pyrH (EV213_10743, A0A4R6U223)
  UMP + ATP = UDP + ADP [RHEA:24400]

Sub-pathway: CTP from UDP
Step 2 of 2: CTP synthase (glutamine hydrolyzing) (EC 6.3.4.2). Genes: pyrG (EV213_109128, A0A4R6U2T8)
  UTP + L-glutamine + ATP + H2O = CTP + L-glutamate + ADP + phosphate + 2 H(+) [RHEA:26426]
  UTP + NH4(+) + ATP = CTP + ADP + phosphate + 2 H(+) [RHEA:16597]
  L-glutamine + H2O = L-glutamate + NH4(+) [RHEA:15889]

Pathway: CTP biosynthesis via de novo pathway (pyrimidine metabolism) in Aureibacillus halotolerans.
